Organism: Bifidobacterium aerophilum. Proteins placed by automatic annotation (unreviewed entries).

Member: UDP-N-acetylglucosamine diphosphorylase (EC 2.7.7.23); glucosamine-1-phosphate N-acetyltransferase (EC 2.3.1.157). Genes: glmU (GFD25_03285, A0A6N9Z383)
  N-acetyl-alpha-D-glucosamine 1-phosphate + UTP + H(+) = UDP-N-acetyl-alpha-D-glucosamine + diphosphate [RHEA:13509]
  alpha-D-glucosamine 1-phosphate + acetyl-CoA = N-acetyl-alpha-D-glucosamine 1-phosphate + CoA + H(+) [RHEA:13725]

Pathway: LPS lipid A biosynthesis (bacterial outer membrane biogenesis) in Bifidobacterium aerophilum.
